# intestinal hypomagnesemia 1

Organism: Mus musculus
Source: Rat Genome Database disease ontology annotations
Evidence codes: ISO sequence orthology

A hypomagnesemia characterized by very low serum magnesium levels due to defects in intestinal absorption and kidney excretion and secondary hypocalcemia that has material basis in homozygous or compound heterozygous mutations in the TRPM6 gene on chromosome 9q21.

Genes annotated directly (2):
- Trpm6 (transient receptor potential cation channel, subfamily M, member 6): ISO from CTD; ISO from OMIM; ISO from ClinVar PMID:12032568
- Trpm7 (transient receptor potential cation channel, subfamily M, member 7): ISO from ClinVar

Identifier: DOID:0060883
Synonyms: HOMG1; HSH; hypomagnesemia caused by selective magnesium malabsorption; hypomagnesemia intestinal type 1; hypomagnesemia with secondary hypocalcemia; hypomagnesemic tetany
Parent terms: is a primary hypomagnesemia; is a Hypocalcemia
